Organism: Chromohalobacter beijerinckii. Proteins placed by automatic annotation (unreviewed entries).

Member: carnitine 3-dehydrogenase (EC 1.1.1.108). Genes: BTW10_06895 (A0A1Q8TE31)
  carnitine + NAD(+) = 3-dehydrocarnitine + NADH + H(+) [RHEA:19265]

Pathway: carnitine metabolism (amine and polyamine metabolism) in Chromohalobacter beijerinckii.
